Organism: Shigella sonnei Ss046. Proteins placed by automatic annotation (unreviewed entries).

Sub-pathway: L-proline from L-glutamate 5-semialdehyde
Step 1 of 1: pyrroline-5-carboxylate reductase (EC 1.5.1.2). Genes: proC (SSON_0362, Q3Z524)
  L-proline + NAD(+) = (S)-1-pyrroline-5-carboxylate + NADH + 2 H(+) [RHEA:14105]
  L-proline + NADP(+) = (S)-1-pyrroline-5-carboxylate + NADPH + 2 H(+) [RHEA:14109]

Pathway: L-proline biosynthesis (amino-acid biosynthesis) in Shigella sonnei Ss046.
